Organism: Sporolactobacillus inulinus CASD. Proteins placed by automatic annotation (unreviewed entries).

Sub-pathway: L-homoserine from L-aspartate
Step 1 of 3: aspartate kinase (EC 2.7.2.4). Genes: SINU_12390 (A0A0U1QLD4), SINU_10495 (A0A0U1QMD2), SINU_08700 (A0A0U1QNY5)
  L-aspartate + ATP = 4-phospho-L-aspartate + ADP [RHEA:23776]
Step 2 of 3: aspartate-semialdehyde dehydrogenase (EC 1.2.1.11). Genes: asd (SINU_10490, A0A0U1QMC5)
  L-aspartate 4-semialdehyde + phosphate + NADP(+) = 4-phospho-L-aspartate + NADPH + H(+) [RHEA:24284]
Step 3 of 3: homoserine dehydrogenase (EC 1.1.1.3). Genes: SINU_03800 (A0A0U1QR25)
  L-homoserine + NADP(+) = L-aspartate 4-semialdehyde + NADPH + H(+) [RHEA:15761]

Sub-pathway: L-methionine from L-homocysteine (MetE route)
Step 1 of 1: 5-methyltetrahydropteroyltriglutamate--homocysteine S-methyltransferase (EC 2.1.1.14). Genes: metE (SINU_08760, A0A0U1QN96)
  5-methyltetrahydropteroyltri-L-glutamate + L-homocysteine = tetrahydropteroyltri-L-glutamate + L-methionine [RHEA:21196]

Sub-pathway: O-acetyl-L-homoserine from L-homoserine
Step 1 of 1: homoserine O-acetyltransferase (EC 2.3.1.31). Genes: metAA (SINU_14175, A0A0U1QKG5)
  L-homoserine + acetyl-CoA = O-acetyl-L-homoserine + CoA [RHEA:13701]

Pathway: L-methionine biosynthesis via de novo pathway (amino-acid biosynthesis) in Sporolactobacillus inulinus CASD.
